Organism: Gemmobacter aquatilis. Proteins placed by automatic annotation (unreviewed entries).

Sub-pathway: 1,4-dihydroxy-2-naphthoate from chorismate
Step 6 of 7: 1,4-dihydroxy-2-naphthoyl-CoA synthase (EC 4.1.3.36). Genes: menB (SAMN04488103_105149, A0A1H8GRE9)
  2-succinylbenzoyl-CoA + H(+) = 1,4-dihydroxy-2-naphthoyl-CoA + H2O [RHEA:26562]

Not placed at a step:
Other members. Genes: SAMN04488103_10693 (A0A1H8I0B2)

Pathway: 1,4-dihydroxy-2-naphthoate biosynthesis (quinol/quinone metabolism) in Gemmobacter aquatilis.
